# 12 > 4 > 2 > 1 > 1

Organism: Solanum tuberosum
Source: MapMan bin assignment (Mercator4 v7, UniTato)

Genes assigned to this bin (2):
- Soltu.DM.12G004490
- Soltu.DM.08G014220

Identifier: 12.4.2.1.1
Parent bin: Cell division > cytokinesis > cell-plate formation > alpha-AURORA protein kinase activity
